Pantothenate/CoA biosynthesis in Candidatus Minimicrobia vallesae

Genome GCF_018866205.1 (Other_Bacteria); 1 of 13 orthologous groups present.

- CoaE, Dephospho-CoA kinase (COG0237; EC 2.7.1.24): KOY49_RS00360 (WP_232736256.1, 195 aa)
Not found in this genome: PanB (COG0413), PanE (COG1893), PanD (COG0853), GadA (COG0076), PanC (COG0414), aPPS (COG1701), CoaA (COG1072), PanK (COG5146), PoK (COG1829), CoaBC (COG0452), CoaD (COG0669), CAB4 (COG1019)
